One subsystem of 110505.10 (emmamglass/ProbioticsAndWomensHealth), a genome-scale metabolic model of Mycobacterium heckeshornense: 6 reactions and 20 genes.
The model file names no subsystems; reactions are grouped by the subsystem or pathway that their identifiers have in BiGG, VMH, KEGG or MetaCyc, so a group may be only a fragment of its pathway.
Identifiers like mxe:MYXE_48140 are KEGG genes, often of other species, which seem to stand in for this genome's matching genes.

1. Cyclohexanone,Nadph:Oxygen Oxidoreductase (6-Hydroxylating 1,2-Lactonizing), EC 1.14.13.22
   Cyclohexanone + NADPH + O2 + H+ -> 2-Oxepanone + H2O + NADP  (cytosol)
   Genes: mxe:MYXE_48140 or mbb:BCG_1454c or mid:MIP_07484 or mjd:JDM601_0116 or rha:RHA1_ro09035 or aci:ACIAD2339 or mdu:MDUV_11450

2. epsilon-Caprolactone lactonohydrolase, EC 3.1.1.-, 3.1.1.17
   2-Oxepanone + H2O -> 6-Hydroxyhexanoate + H+  (cytosol)
   Genes: cfus:CYFUS_004828 or kphy:AOZ06_24390 or gba:J421_5396 or mkn:MKAN_17670 or mia:OCU_18760 or brc:BCCGELA001_30945 or dsu:Dsui_1821

3. rxn04472, EC 1.14.13.22
   2-Hydroxycyclohexan-1-one + NADPH + O2 + H+ -> 1-Oxa-2-oxo-3-hydroxycycloheptane + H2O + NADP  (cytosol)
   Genes: mxe:MYXE_48140 or mbb:BCG_1454c or mid:MIP_07484 or mjd:JDM601_0116 or rha:RHA1_ro09035 or aci:ACIAD2339 or mdu:MDUV_11450

4. N-cyclohexylformamide hydro-lyase, EC 4.2.1.103
   N-Cyclohexylformamide + H+ <-> Cyclohexyl isocyanide + H2O  (cytosol)
   Genes: lrz:BJI69_17595 or miz:BAB75_05070

5. rxn04754, EC 1.14.15.-
   Cyclohexane + NADH + O2 + H+ -> Hexalin + H2O + NAD  (cytosol)
   Genes: gbr:Gbro_4212 or mxe:MYXE_36990

6. dicarboxylate acyl-coa dehydrogenase (c6:0), EC 1.3.99.-
   FADH2 + 5-Carboxy-2-pentenoyl-CoA -> Adipyl-CoA + FAD  (cytosol)
   Genes: bcon:NL30_33315 or mxe:MYXE_16790

Genes: cfus:CYFUS_004828, kphy:AOZ06_24390, gba:J421_5396, mkn:MKAN_17670, mia:OCU_18760, brc:BCCGELA001_30945, dsu:Dsui_1821, mxe:MYXE_48140, mbb:BCG_1454c, mid:MIP_07484, mjd:JDM601_0116, rha:RHA1_ro09035, aci:ACIAD2339, mdu:MDUV_11450, lrz:BJI69_17595, miz:BAB75_05070, gbr:Gbro_4212, mxe:MYXE_36990, bcon:NL30_33315, mxe:MYXE_16790

Subsystem: Caprolactam degradation